Organism: Coffea canephora
Source: PlantRegMap
Method: promoter scan with the factor's binding motif, no further support

Genes with the motif in their promoter (607):
Cc08_g10460, Cc05_g14330, Cc06_g23520, Cc02_g15040, Cc06_g01800, Cc00_g18560, Cc07_g08700, Cc11_g17350, Cc09_g06110, Cc11_g15880, Cc02_g32330, Cc00_g11510, Cc03_g11520, Cc01_g16630, Cc01_g08190, Cc06_g07040, Cc06_g05460, Cc08_g04640, Cc07_g09170, Cc03_g08820, Cc02_g02540, Cc05_g01070, Cc00_g18130, Cc03_g00960, Cc05_g01460,
Cc07_g09380, Cc02_g37600, Cc06_g03500, Cc07_g20560, Cc02_g01850, Cc00_g20660, Cc02_g02610, Cc08_g13550, Cc01_g08470, Cc09_g09380, Cc05_g09580, Cc08_g11090, Cc06_g22220, Cc09_g10670, Cc00_g30210, Cc08_g07660, Cc02_g27310, Cc05_g03670, Cc05_g15170, Cc00_g33760, Cc01_g07120, Cc11_g14290, Cc08_g04620, Cc05_g08750, Cc00_g03000,
Cc02_g00710, Cc00_g16630, Cc07_g11910, Cc07_g09660, Cc02_g27410, Cc04_g16560, Cc11_g11930, Cc10_g03190, Cc08_g11900, Cc09_g07990, Cc02_g34780, Cc01_g17510, Cc09_g01860, Cc00_g12370, Cc11_g13790, Cc04_g04500, Cc05_g10820, Cc11_g09170, Cc11_g00370, Cc01_g02050, Cc04_g16470, Cc02_g04770, Cc03_g02160, Cc00_g32750, Cc06_g16890,
Cc00_g21040, Cc02_g15820, Cc11_g14910, Cc02_g18690, Cc02_g17390, Cc06_g13270, Cc02_g12290, Cc02_g16510, Cc09_g10630, Cc07_g08190, Cc03_g09450, Cc00_g34830, Cc02_g22680, Cc01_g05230, Cc11_g10540, Cc10_g08570, Cc06_g06680, Cc04_g12890, Cc02_g06060, Cc07_g09620, Cc10_g06530, Cc03_g09870, Cc02_g29660, Cc02_g39660, Cc06_g12540,
Cc07_g09890, Cc07_g05720, Cc02_g25530, Cc00_g15800, Cc05_g00810, Cc00_g18650, Cc05_g13860, Cc08_g03220, Cc08_g16410, Cc03_g05930, Cc02_g27580, Cc03_g07880, Cc07_g00030, Cc01_g01940, Cc06_g22190, Cc02_g33810, Cc02_g31150, Cc10_g05450, Cc02_g34510, Cc03_g04650, Cc10_g07170, Cc00_g28630, Cc02_g09530, Cc01_g17610, Cc00_g07590,
Cc07_g13340, Cc04_g11610, Cc00_g04800, Cc11_g14570, Cc08_g16050, Cc02_g35100, Cc11_g00160, Cc02_g01210, Cc11_g03550, Cc03_g08300, Cc01_g11560, Cc02_g10940, Cc08_g05930, Cc10_g08560, Cc00_g06110, Cc10_g15790, Cc08_g03230, Cc08_g17180, Cc08_g13040, Cc06_g22150, Cc04_g10640, Cc02_g00970, Cc02_g08570, Cc07_g18520, Cc11_g04670,
Cc00_g09190, Cc00_g32270, Cc09_g05310, Cc10_g07540, Cc00_g31070, Cc01_g20060, Cc02_g27610, Cc07_g02660, Cc06_g12680, Cc00_g22660, Cc10_g01080, Cc10_g08020, Cc10_g03620, Cc04_g07520, Cc02_g37020, Cc05_g15970, Cc08_g14690, Cc05_g07960, Cc01_g03900, Cc02_g01260, Cc00_g17680, Cc05_g15580, Cc11_g06580, Cc04_g04220, Cc01_g03410,
Cc10_g10430, Cc11_g17190, Cc02_g24600, Cc00_g27110, Cc07_g06610, Cc06_g23050, Cc10_g01450, Cc08_g12200, Cc02_g07570, Cc06_g00460, Cc02_g32220, Cc00_g21460, Cc02_g34620, Cc02_g03180, Cc10_g11560, Cc00_g04120, Cc02_g18120, Cc02_g25760, Cc02_g02450, Cc11_g17020, Cc02_g03770, Cc07_g09010, Cc09_g00040, Cc01_g06990, Cc01_g09890,
Cc10_g08540, Cc01_g09050, Cc06_g07720, Cc03_g10060, Cc02_g11630, Cc03_g09430, Cc04_g11160, Cc00_g22370, Cc07_g18510, Cc07_g16420, Cc02_g39390, Cc02_g39240, Cc06_g18790, Cc01_g05730, Cc00_g29200, Cc06_g01970, Cc09_g07930, Cc00_g18340, Cc00_g10470, Cc02_g35550, Cc01_g07180, Cc00_g27330, Cc02_g38960, Cc04_g12070, Cc07_g00610,
Cc02_g36650, Cc09_g09190, Cc09_g10930, Cc07_g06800, Cc02_g20650, Cc08_g10940, Cc02_g37430, Cc04_g08550, Cc04_g05770, Cc08_g11340, Cc02_g28200, Cc11_g04490, Cc02_g24760, Cc03_g06290, Cc01_g06560, Cc04_g06030, Cc06_g18400, Cc11_g13880, Cc04_g04490, Cc07_g15040, Cc02_g13330, Cc01_g21530, Cc01_g03600, Cc11_g11410, Cc08_g14260,
Cc10_g03580, Cc09_g05360, Cc03_g04120, Cc02_g30990, Cc06_g07200, Cc08_g14590, Cc02_g37840, Cc05_g01200, Cc06_g10460, Cc02_g09060, Cc00_g22710, Cc05_g15110, Cc02_g20660, Cc00_g16170, Cc11_g04570, Cc07_g05740, Cc07_g18550, Cc10_g15920, Cc07_g21090, Cc08_g04360, Cc02_g39200, Cc07_g07330, Cc11_g07280, Cc10_g09550, Cc02_g21850,
Cc03_g01300, Cc03_g09540, Cc06_g13290, Cc11_g11510, Cc07_g17940, Cc01_g09220, Cc07_g04270, Cc11_g11730, Cc09_g09730, Cc02_g04420, Cc00_g21980, Cc03_g11060, Cc06_g20970, Cc01_g14670, Cc08_g15310, Cc06_g09290, Cc03_g05120, Cc07_g13790, Cc02_g06520, Cc00_g10200, Cc11_g04340, Cc05_g10500, Cc07_g15690, Cc02_g37480, Cc02_g20600,
Cc02_g19640, Cc01_g21390, Cc11_g00010, Cc08_g00440, Cc03_g02210, Cc02_g33500, Cc01_g16560, Cc03_g09930, Cc04_g04030, Cc02_g10440, Cc02_g08030, Cc01_g10230, Cc02_g26180, Cc02_g07560, Cc03_g06800, Cc03_g06580, Cc02_g22800, Cc02_g23530, Cc06_g19250, Cc00_g02920, Cc06_g12520, Cc07_g08280, Cc10_g11980, Cc02_g09620, Cc05_g13220,
Cc02_g36050, Cc10_g14950, Cc04_g16670, Cc07_g18900, Cc04_g15470, Cc10_g03200, Cc04_g09280, Cc02_g32380, Cc00_g20390, Cc07_g12860, Cc02_g07320, Cc01_g01000, Cc11_g13290, Cc03_g15160, Cc02_g24530, Cc02_g09990, Cc09_g08060, Cc11_g14260, Cc00_g04440, Cc05_g05690, Cc03_g03080, Cc08_g01230, Cc00_g16600, Cc01_g02980, Cc04_g12730,
Cc01_g14730, Cc00_g20370, Cc01_g14050, Cc08_g04520, Cc01_g21360, Cc05_g05330, Cc10_g01000, Cc04_g00950, Cc00_g24120, Cc06_g16950, Cc06_g07730, Cc00_g15480, Cc02_g07090, Cc02_g05100, Cc04_g05630, Cc00_g35450, Cc00_g17710, Cc02_g02030, Cc01_g09240, Cc04_g09730, Cc01_g18000, Cc01_g08010, Cc02_g17140, Cc00_g19690, Cc02_g32050,
Cc06_g22860, Cc02_g06510, Cc01_g06520, Cc01_g13710, Cc07_g03240, Cc08_g02620, Cc00_g07280, Cc07_g07530, Cc06_g03410, Cc08_g10950, Cc00_g35500, Cc03_g09950, Cc11_g10620, Cc02_g08710, Cc01_g12580, Cc11_g16980, Cc07_g14110, Cc02_g31090, Cc09_g05420, Cc11_g13650, Cc03_g05890, Cc10_g14020, Cc02_g29620, Cc09_g00450, Cc04_g05900,
Cc09_g04120, Cc02_g38160, Cc03_g05970, Cc06_g04910, Cc02_g10570, Cc11_g12600, Cc04_g03600, Cc05_g01980, Cc04_g00710, Cc10_g06440, Cc11_g16130, Cc02_g35010, Cc07_g06400, Cc07_g10540, Cc06_g03190, Cc00_g01200, Cc06_g20100, Cc10_g00860, Cc02_g34770, Cc10_g07200, Cc03_g15870, Cc07_g16870, Cc08_g15100, Cc06_g15530, Cc06_g20060,
Cc02_g02960, Cc00_g22340, Cc05_g05600, Cc06_g01260, Cc07_g09300, Cc06_g02260, Cc11_g14620, Cc01_g16100, Cc08_g09140, Cc01_g12780, Cc00_g16960, Cc08_g00310, Cc02_g25590, Cc02_g03300, Cc07_g05190, Cc05_g00880, Cc01_g21380, Cc05_g06620, Cc06_g03180, Cc10_g03810, Cc10_g15170, Cc00_g14130, Cc06_g16030, Cc04_g11980, Cc07_g16780,
Cc03_g07950, Cc02_g19540, Cc02_g19250, Cc01_g07660, Cc10_g11380, Cc05_g10860, Cc05_g05320, Cc09_g09020, Cc01_g08960, Cc00_g36020, Cc00_g15250, Cc02_g22690, Cc02_g19650, Cc11_g00270, Cc02_g25580, Cc10_g15420, Cc08_g13180, Cc11_g10370, Cc07_g07820, Cc01_g07640, Cc03_g08840, Cc04_g12170, Cc05_g07160, Cc06_g01390, Cc04_g04600,
Cc04_g07290, Cc02_g02900, Cc05_g13960, Cc01_g10750, Cc10_g13690, Cc02_g35280, Cc02_g06440, Cc01_g20420, Cc02_g38190, Cc07_g21080, Cc11_g09870, Cc02_g17590, Cc01_g09910, Cc08_g16440, Cc02_g20670, Cc08_g07770, Cc06_g17010, Cc04_g14390, Cc07_g02340, Cc02_g00550, Cc10_g00280, Cc07_g19510, Cc00_g17180, Cc00_g34800, Cc02_g00510,
Cc07_g21140, Cc06_g19060, Cc02_g14540, Cc05_g15570, Cc06_g21220, Cc01_g14100, Cc06_g05620, Cc00_g21320, Cc05_g11470, Cc07_g10780, Cc09_g00910, Cc00_g17470, Cc07_g03250, Cc00_g15050, Cc07_g18660, Cc01_g16340, Cc06_g09530, Cc07_g03080, Cc06_g23620, Cc02_g38430, Cc03_g08760, Cc02_g36100, Cc00_g35370, Cc10_g02000, Cc04_g10350,
Cc02_g17680, Cc11_g01410, Cc00_g25130, Cc06_g04620, Cc01_g07210, Cc08_g01790, Cc03_g10870, Cc02_g00650, Cc03_g07370, Cc06_g07300, Cc03_g06790, Cc08_g14490, Cc08_g15370, Cc01_g13500, Cc05_g12780, Cc02_g29730, Cc01_g16000, Cc03_g13080, Cc03_g01380, Cc10_g08650, Cc06_g00810, Cc03_g11000, Cc01_g17700, Cc06_g03990, Cc04_g01030,
Cc09_g04080, Cc11_g01220, Cc06_g06380, Cc01_g18900, Cc05_g01050, Cc01_g00800, Cc10_g06480, Cc00_g31060, Cc02_g00940, Cc07_g06000, Cc07_g14200, Cc01_g17920, Cc06_g00510, Cc02_g13990, Cc04_g16800, Cc09_g04960, Cc06_g11190, Cc11_g10340, Cc05_g15720, Cc06_g09000, Cc07_g18470, Cc06_g13200, Cc09_g00830, Cc09_g00600, Cc00_g30120,
Cc05_g06230, Cc09_g10910, Cc01_g16640, Cc07_g13180, Cc02_g29390, Cc08_g05810, Cc11_g05900, Cc09_g07970, Cc04_g09070, Cc09_g00950, Cc03_g15580, Cc10_g14440, Cc07_g05330, Cc10_g15100, Cc03_g05200, Cc05_g06680, Cc11_g07230, Cc02_g12300, Cc07_g20900, Cc11_g09610, Cc03_g00250, Cc05_g14530, Cc07_g17980, Cc02_g17380, Cc03_g14890,
Cc08_g16140, Cc02_g34730, Cc01_g15850, Cc06_g04950, Cc11_g15040, Cc03_g02870, Cc02_g23910

Regulon: Cc05_g08380 targets
